A KEGG organism pathway
Organism: Brevundimonas mediterranea (Prokaryotes > Bacteria > Alphaproteobacteria > Brevundimonas)
The steps and any description are KEGG's general ones. This genome's genes are matched to them by orthology.

## Reaction sequence 1 (genes listed for only part of it)
1) UDP-N-acetyl-alpha-D-glucosamine => UDP-3-O-(3-hydroxytetradecanoyl)-N-acetylglucosamine. (3R)-3-Hydroxytetradecanoyl-[acyl-carrier protein] + UDP-N-acetyl-alpha-D-glucosamine <=> Acyl-carrier protein + UDP-3-O-(3-hydroxytetradecanoyl)-N-acetylglucosamine (R04567, EC 2.3.1.129). Catalysed by UDP-N-acetylglucosamine acyltransferase: lpxA (GYM46_14840).
2) UDP-3-O-(3-hydroxytetradecanoyl)-N-acetylglucosamine => UDP-3-O-(3-hydroxytetradecanoyl)-D-glucosamine. UDP-3-O-(3-hydroxytetradecanoyl)-N-acetylglucosamine + H2O <=> UDP-3-O-(3-hydroxytetradecanoyl)-D-glucosamine + Acetate (R04587, EC 3.5.1.108). Catalysed by UDP-3-O-[3-hydroxymyristoyl] N-acetylglucosamine deacetylase: GYM46_11720.
3) UDP-3-O-(3-hydroxytetradecanoyl)-D-glucosamine => UDP-2,3-bis(3-hydroxytetradecanoyl)glucosamine. UDP-3-O-(3-hydroxytetradecanoyl)-D-glucosamine + (3R)-3-Hydroxytetradecanoyl-[acyl-carrier protein] <=> UDP-2,3-bis(3-hydroxytetradecanoyl)glucosamine + Acyl-carrier protein (R04550, EC 2.3.1.191). Catalysed by UDP-3-O-[3-hydroxymyristoyl] glucosamine N-acyltransferase: lpxD (GYM46_14830).
4) UDP-2,3-bis(3-hydroxytetradecanoyl)glucosamine => Lipid X. UDP-2,3-bis(3-hydroxytetradecanoyl)glucosamine + H2O <=> UMP + Lipid X (R04549, EC 3.6.1.54). Catalysed by UDP-2,3-diacylglucosamine hydrolase: lpxI (GYM46_14845).
5) UDP-2,3-bis(3-hydroxytetradecanoyl)glucosamine + Lipid X => Lipid A disaccharide. UDP-2,3-bis(3-hydroxytetradecanoyl)glucosamine + Lipid X <=> UDP + Lipid A disaccharide (R04606, EC 2.4.1.182). Catalysed by lipid-A-disaccharide synthase: lpxB (GYM46_14850).
6) Lipid A disaccharide => 2,3,2'3'-Tetrakis(3-hydroxytetradecanoyl)-D-glucosaminyl-1,6-beta-D-glucosamine 1,4'-bisphosphate. ATP + Lipid A disaccharide <=> ADP + 2,3,2'3'-Tetrakis(3-hydroxytetradecanoyl)-D-glucosaminyl-1,6-beta-D-glucosamine 1,4'-bisphosphate (R04657, EC 2.7.1.130). Catalysed by tetraacyldisaccharide 4'-kinase: lpxK (GYM46_12875).
7) 2,3,2'3'-Tetrakis(3-hydroxytetradecanoyl)-D-glucosaminyl-1,6-beta-D-glucosamine 1,4'-bisphosphate => 3-Deoxy-D-manno-octulosonyl-lipid IV(A). 2,3,2'3'-Tetrakis(3-hydroxytetradecanoyl)-D-glucosaminyl-1,6-beta-D-glucosamine 1,4'-bisphosphate + CMP-3-deoxy-D-manno-octulosonate <=> 3-Deoxy-D-manno-octulosonyl-lipid IV(A) + CMP (R04658, EC 2.4.99.12). Catalysed by 3-deoxy-D-manno-octulosonic-acid transferase: GYM46_12880.
8) 3-Deoxy-D-manno-octulosonyl-lipid IV(A) => KDO2-lipid IVA. 3-Deoxy-D-manno-octulosonyl-lipid IV(A) + CMP-3-deoxy-D-manno-octulosonate <=> KDO2-lipid IVA + CMP (R05074, EC 2.4.99.13). Catalysed by 3-deoxy-D-manno-octulosonic-acid transferase: GYM46_12880.
9) KDO2-lipid IVA => Lauroyl-KDO2-lipid IV(A). Dodecanoyl-[acyl-carrier protein] + KDO2-lipid IVA <=> Lauroyl-KDO2-lipid IV(A) + Acyl-carrier protein (R05146, EC 2.3.1.241). Catalysed by Kdo2-lipid IVA lauroyltransferase/acyltransferase: GYM46_12025.
10) Lauroyl-KDO2-lipid IV(A) => KDO2-lipid A. Reaction R05075. No gene is listed for this step.

## Further reactions
  D-Arabinose 5-phosphate => 3-Deoxy-D-manno-octulosonate 8-phosphate. 3-Deoxy-D-manno-octulosonate 8-phosphate + Orthophosphate <=> Phosphoenolpyruvate + D-Arabinose 5-phosphate + H2O (R03254, EC 2.5.1.55). Catalysed by 2-dehydro-3-deoxyphosphooctonate aldolase (KDO 8-P synthase): kdsA (GYM46_15350).
  3-Deoxy-D-manno-octulosonate => CMP-3-deoxy-D-manno-octulosonate. CTP + 3-Deoxy-D-manno-octulosonate <=> Diphosphate + CMP-3-deoxy-D-manno-octulosonate (R03351, EC 2.7.7.38). Catalysed by 3-deoxy-manno-octulosonate cytidylyltransferase (CMP-KDO synthetase): GYM46_10260.
  D-glycero-beta-D-manno-Heptose 7-phosphate => D-glycero-beta-D-manno-Heptose 1,7-bisphosphate. ATP + D-glycero-beta-D-manno-Heptose 7-phosphate <=> ADP + D-glycero-beta-D-manno-Heptose 1,7-bisphosphate (R05646, EC 2.7.1.167). Catalysed by D-beta-D-heptose 7-phosphate kinase / D-beta-D-heptose 1-phosphate adenosyltransferase: rfaE2 (GYM46_15355).
  D-glycero-beta-D-manno-Heptose 1,7-bisphosphate => D-glycero-beta-D-manno-Heptose 1-phosphate. D-glycero-beta-D-manno-Heptose 1,7-bisphosphate + H2O <=> D-glycero-beta-D-manno-Heptose 1-phosphate + Orthophosphate (R05647, EC 3.1.3.82). Catalysed by D-glycero-D-manno-heptose 1,7-bisphosphate phosphatase: GYM46_07055.
  D-glycero-beta-D-manno-Heptose 1-phosphate => ADP-D-glycero-beta-D-manno-heptose. ATP + D-glycero-beta-D-manno-Heptose 1-phosphate <=> Diphosphate + ADP-D-glycero-beta-D-manno-heptose (R05644, EC 2.7.7.70). Catalysed by D-beta-D-heptose 7-phosphate kinase / D-beta-D-heptose 1-phosphate adenosyltransferase: rfaE2.
  ADP-D-glycero-beta-D-manno-heptose <=> ADP-L-glycero-beta-D-manno-heptose (R05176, EC 5.1.3.20). Catalysed by ADP-L-glycero-D-manno-heptose 6-epimerase: rfaD (GYM46_15360).
  D-glycero-alpha-D-manno-Heptose 1,7-bisphosphate => D-glycero-alpha-D-manno-Heptose 1-phosphate. D-glycero-alpha-D-manno-Heptose 1,7-bisphosphate + H2O <=> D-glycero-alpha-D-manno-Heptose 1-phosphate + Orthophosphate (R09771, EC 3.1.3.83). Catalysed by D-glycero-D-manno-heptose 1,7-bisphosphate phosphatase: GYM46_07055.
  Octadecanoyl-[acyl-carrier protein] + H. pylori KDO2-lipid IVA <=> Stearoyl-KDO2-lipid IVA + Acyl-carrier protein (R12193, EC 2.3.1.-). Catalysed by Kdo2-lipid IVA lauroyltransferase/acyltransferase: GYM46_12025.
  D-Arabinose 5-phosphate <=> D-Ribulose 5-phosphate (R01530, EC 5.3.1.13). Catalysed by arabinose-5-phosphate isomerase: GYM46_08165.
  3-Deoxy-D-manno-octulosonyl-lipid IV(A) + CMP-3-deoxy-D-manno-octulosonate <=> Di[3-deoxy-D-manno-octulosonyl]-lipid IV(A) + CMP (R06285, EC 2.4.99.13). Catalysed by 3-deoxy-D-manno-octulosonic-acid transferase: GYM46_12880.

## Other genes on the map
  GYM46_11330: glycosyltransferase family 9 protein [K02849; EC 2.4.99.25]

This pathway is Lipopolysaccharide biosynthesis - Brevundimonas mediterranea.
KEGG pathway bmed00540
Class: Metabolism > Glycan biosynthesis and metabolism

Lipopolysaccharide (LPS) is the major component of the outer membrane of Gram-negative bacteria consisting of three domains: a hydrophobic anchor called lipid A, a non-repeating core oligosaccharide (OS) and a repetitive glycan polymer called O-antigen or O-polysaccharide (O-PS). The enzymes for the biosynthesis of lipid A are well conserved among Gram-negative bacterial species. The core OS connecting lipid A with O-antigen is divided into inner and outer parts. Five core types, K-12 and R1-R4, are identified in Escherichia coli, with the common inner part composed of Kdo (ketodeoxyoctulosonic acid) and Hep (heptose) residues and the outer part made of various sugar residues. O-antigen is the most variable part used for serotyping of pathogenic Escherichia coli, where about 170 types are known. All three domains are involved in toxicity, pathogenicity, antimicrobial resistance and other activities.
